Pathway: Folate transport and metabolism - Herpetosiphon aurantiacus
KEGG pathway hau04981
Organism: Herpetosiphon aurantiacus (Prokaryotes > Bacteria > Chloroflexota > Herpetosiphon)
Genes are placed on KEGG's reference pathway by orthology. The organism may not use every step.
Class: Organismal Systems > Digestive system

[Genes]
Haur_0851: Glycine hydroxymethyltransferase [K00600; EC 2.1.2.1]
Haur_2544: methionine synthase [K00548; EC 2.1.1.13]
